CTP biosynthesis via de novo pathway in Schaedlerella arabinosiphila

Class: Pyrimidine metabolism. Proteins placed by automatic annotation (unreviewed entries).

Sub-pathway: UDP from UMP (UMPK route)
Step 1 of 1: UMP kinase (EC 2.7.4.22). Genes: pyrH (EBB54_08195, N2AQ66)
  UMP + ATP = UDP + ADP [RHEA:24400]

Sub-pathway: CTP from UDP
Step 2 of 2: CTP synthase (glutamine hydrolyzing) (EC 6.3.4.2). Genes: pyrG (EBB54_23470, A0A426DRQ7)
  UTP + L-glutamine + ATP + H2O = CTP + L-glutamate + ADP + phosphate + 2 H(+) [RHEA:26426]
  L-glutamine + H2O = L-glutamate + NH4(+) [RHEA:15889]
  UTP + NH4(+) + ATP = CTP + ADP + phosphate + 2 H(+) [RHEA:16597]
